A KEGG organism pathway
Organism: Candidatus Nanosynbacter sp. TM7-008 (Prokaryotes > Bacteria > Bacteria incertae sedis > Nanosynbacter)
The steps and any description are KEGG's general ones. This genome's genes are matched to them by orthology.
Only part of this genome's gene assignments is listed here.

[Genes]
- ligA (LRM48_002795): DNA ligase (NAD+) [K01972; EC 6.5.1.2]
- dnaB (LRM48_001770): replicative DNA helicase [K02314; EC 5.6.2.3]
- dnaG (LRM48_000310): DNA primase [K02316; EC 2.7.7.101]
- polA (LRM48_000330): DNA polymerase I [K02335; EC 2.7.7.7]
- dnaE (LRM48_002525): DNA polymerase III subunit alpha [K02337; EC 2.7.7.7]
- dnaN (LRM48_000010): DNA polymerase III subunit beta [K02338; EC 2.7.7.7]
- holA (LRM48_000345): DNA polymerase III subunit delta [K02340; EC 2.7.7.7]
- dnaX (LRM48_001775): DNA polymerase III subunit gamma/tau [K02343; EC 2.7.7.7]

The pathway described above: DNA replication - Candidatus Nanosynbacter sp. TM7-008
KEGG pathway nant03030
Class: Genetic Information Processing > Replication and repair
